Organism: Lacinutrix 5H-3-7-4, genome GCF_000211855.2 (Bacteroidota); 8 of 12 orthologous groups of one pathway present.

- AtpA, FoF1-type ATP synthase, alpha subunit (COG0056; EC 7.1.2.2): LACAL_RS05400 (WP_013869699.1, 526 aa)
  ATP + H2O + 4 H(+)(in) = ADP + phosphate + 5 H(+)(out)
- AtpD, FoF1-type ATP synthase, beta subunit (COG0055; EC 7.1.2.2): LACAL_RS04215 (WP_013869464.1, 502 aa)
  ATP + H2O + 4 H(+)(in) = ADP + phosphate + 5 H(+)(out)
- AtpG, FoF1-type ATP synthase, gamma subunit (COG0224; EC 7.1.2.2): LACAL_RS05405 (WP_041301300.1, 287 aa)
  ATP + H2O + 4 H(+)(in) = ADP + phosphate + 5 H(+)(out)
- AtpH, FoF1-type ATP synthase, delta subunit (COG0712; EC 7.1.2.2): LACAL_RS05395 (WP_148256177.1, 178 aa)
  ATP + H2O + 4 H(+)(in) = ADP + phosphate + 5 H(+)(out)
- AtpC, FoF1-type ATP synthase, epsilon subunit (COG0355; EC 7.1.2.2): LACAL_RS04220 (WP_013869465.1, 92 aa)
  ATP + H2O + 4 H(+)(in) = ADP + phosphate + 5 H(+)(out)
- AtpB, FoF1-type ATP synthase, membrane subunit a (COG0356; EC 7.1.2.2): LACAL_RS05380 (WP_041301728.1, 396 aa)
  ATP + H2O + 4 H(+)(in) = ADP + phosphate + 5 H(+)(out)
- AtpF, FoF1-type ATP synthase, membrane subunit b or b' (COG0711; EC 7.1.2.2): LACAL_RS05390 (WP_013869697.1, 166 aa)
  ATP + H2O + 4 H(+)(in) = ADP + phosphate + 5 H(+)(out)
- AtpE, FoF1-type ATP synthase, membrane subunit c/Archaeal/vacuolar-type H+-ATPase, subunit K (COG0636; EC 7.1.2.2): LACAL_RS05385 (WP_013869696.1, 62 aa)
  ATP + H2O + 4 H(+)(in) = ADP + phosphate + 5 H(+)(out)
Not found in this genome: AtpI (COG3312), AtpZ (COG5336), Atp1 (COG5756), AtpR (COG5757)

Pathway or system: FoF1-type ATP synthase.
